# DNA damage response > nucleotide excision repair (NER) > multi-functional TFIIh complex > core module > subunit TFB1

Organism: Hordeum vulgare
Source: MapMan bin assignment (PLAZA 5.0)

Genes assigned to this bin (2):
- Horvu_MOREX_3H01G574400
- Horvu_MOREX_7H01G406400

Identifier: 14.6.3.2.4
Parent bin: DNA damage response > nucleotide excision repair (NER) > multi-functional TFIIh complex > core module
